# CDK17
Organism: Homo sapiens
Evidence: text mining, prediction, high-throughput screens or automatic expansion of pathway diagrams; not curated as such by hand
Identifier: Q00537
Protein name: Cyclin-dependent kinase 17

Text-mined or predicted regulation:
- Transcription factors without a cited paper, each regulates transcription of CDK17: ARID2, RBPJ [ARACNe-GTEx, ReMap, DoRothEA confidence C]; CEBPA, CTCF, E2F4, EGR1, FOS, FOXA1, GATA2, GATA3, HNF4A, MITF, PRDM14, RUNX1, STAT1, TAL1, TFAP2C [PAZAR, DoRothEA confidence D]; ETS1, FOXP1 [ARACNe-GTEx, PAZAR, DoRothEA confidence D]; ETV1, MEF2B, STAT2, ZNF207, ZNF639 [ReMap, DoRothEA confidence D]; ETV4 [JASPAR, ReMap, DoRothEA confidence C]; TCF7 [HOCOMOCO, ReMap, DoRothEA confidence C]